Organism: Aliikangiella marina. Proteins placed by automatic annotation (unreviewed entries).

Member: apolipoprotein N-acyltransferase (EC 2.3.1.269). Genes: lnt (FLL45_07575, A0A545TC67)
  N-terminal S-1,2-diacyl-sn-glyceryl-L-cysteinyl-[lipoprotein] + a glycerophospholipid = N-acyl-S-1,2-diacyl-sn-glyceryl-L-cysteinyl-[lipoprotein] + a 2-acyl-sn-glycero-3-phospholipid + H(+) [RHEA:48228]

Pathway: lipoprotein biosynthesis (N-acyl transfer) (protein modification) in Aliikangiella marina.
